A KEGG organism pathway
Organism: Osmerus eperlanus (European smelt) (Eukaryotes > Animals > Fishes > other Teleostei)
Projected from a reference pathway through KEGG orthologs, so not all of it need apply to this organism.

## Interactions and regulation (reference wiring, genes placed by orthology)
  Key: -> activation, -| inhibition, => induced expression, =| repressed expression, --- binding, -+- dissociation, ..> indirect effect, -/- lost interaction, ... state change.
  Ultra-long-chain omega-hydroxy fatty acid --- 134012699 [DSG2]

## Genes
  sptlc3 (134022651): serine palmitoyltransferase [K00654; EC 2.3.1.50]
  sptlc2b (134024615): serine palmitoyltransferase [K00654; EC 2.3.1.50]
  sptlc2a (134026550): serine palmitoyltransferase [K00654; EC 2.3.1.50]
  sptlc1 (134038828): serine palmitoyltransferase [K00654; EC 2.3.1.50]
  ugcg (134033930): ceramide glucosyltransferase [K00720; EC 2.4.1.80]
  gba1 (134023679): glucosylceramidase [K01201; EC 3.2.1.45]
  furinb (134021283): (RefSeq) furin (paired basic amino acid cleaving enzyme) b [K01349; EC 3.4.21.75]
  furina (134028305): (RefSeq) furin (paired basic amino acid cleaving enzyme) a [K01349; EC 3.4.21.75]
  134009568: calpain-1 catalytic subunit-like isoform X1 [K01367; EC 3.4.22.52]
  134009570: calpain-1 catalytic subunit-like [K01367; EC 3.4.22.52]
  134022270: calpain-1 catalytic subunit-like isoform X1 [K01367; EC 3.4.22.52]
  padi2 (134029612): protein-arginine deiminase [K01481; EC 3.5.3.15]
  hal (134021416): histidine ammonia-lyase [K01745; EC 4.3.1.3]
  134038088: histidine ammonia-lyase [K01745; EC 4.3.1.3]
  ppp2r1bb (134029159): serine/threonine-protein phosphatase 2A regulatory subunit A [K03456]
  134013588: serine/threonine-protein phosphatase 2A catalytic subunit alpha isoform-like [K04382; EC 3.1.3.16]
  134015336: serine/threonine-protein phosphatase 2A catalytic subunit beta isoform-like [K04382; EC 3.1.3.16]
  134032174: serine/threonine-protein phosphatase 2A catalytic subunit alpha isoform-like [K04382; EC 3.1.3.16]
  ppp2cb (134038981): (RefSeq) serine/threonine-protein phosphatase 2A catalytic subunit beta isoform [K04382; EC 3.1.3.16]
  kdsr (134037153): 3-dehydrosphinganine reductase [K04708; EC 1.1.1.102]
  abca12 (134016985): ATP-binding cassette, subfamily A (ABC1), member 12 [K05646]
  cldng (134007130): claudin-like protein ZF-A9 [K06087]
  cldn7a (134009849): claudin-7-A [K06087]
  134011351: claudin-18-like [K06087]
  cldn5a (134011974): claudin 5a [K06087]
  cldn26 (134015425): putative claudin-24 [K06087]
  cldn8.1 (134018334): claudin-8 [K06087]
  134024624: claudin-20 [K06087]
  134029321: claudin-4-like [K06087]
  134033707: claudin-23-like [K06087]
  134033708: claudin-23-like [K06087]
  134039231: claudin-3-like [K06087]
  si:ch73-61d6.3 (134013112): occludin [K06088]
  oclna (134038862): occludin [K06088]
  col4a5 (134010073): collagen type IV alpha [K06237]
  col4a6 (134010074): collagen type IV alpha [K06237]
  134015818: collagen type IV alpha [K06237]
  134015821: collagen type IV alpha [K06237]
  col4a2 (134017483): collagen type IV alpha [K06237]
  col4a1 (134017484): collagen type IV alpha [K06237]
  col4a4 (134028994): collagen type IV alpha [K06237]
  col4a3 (134028995): collagen type IV alpha [K06237]
  lama5 (134019579): laminin, alpha 3/5 [K06240]
  134035960: laminin, alpha 3/5 [K06240]
  134014078: laminin, beta 3 [K06244]
  lamc2 (134036265): laminin, gamma 2 [K06246]
  itga6a (134017808): (RefSeq) integrin alpha-6 isoform X1 [K06485]
  itga6b (134036135): (RefSeq) integrin alpha-6b isoform X1 [K06485]
  itgb4 (134031181): (RefSeq) integrin beta-4 isoform X1 [K06525]
  134012699: uncharacterized protein LOC134012699 [K07597]
  134009186: collagen type XVII alpha [K07603]
  col17a1b (134022346): collagen type XVII alpha [K07603]
  krt18a.1 (134019499): keratin, type I cytoskeletal 18 [K07604]
  134038563: keratin, type I cytoskeletal 19-like [K07604]
  st14 (134024171): suppressor of tumorigenicity protein 14 [K08670; EC 3.4.21.109]
  st14a (134029117): suppressor of tumorigenicity protein 14 [K08670; EC 3.4.21.109]
  st14b (134039653): suppressor of tumorigenicity protein 14 [K08670; EC 3.4.21.109]
  pcsk6 (134028032): (RefSeq) proprotein convertase subtilisin/kexin type 6 [K08672; EC 3.4.21.-]
  ephx2 (134007660): soluble epoxide hydrolase / lipid-phosphate phosphatase [K08726; EC 3.3.2.10, 3.1.3.76]
  slc27a1a (134009969): solute carrier family 27 (fatty acid transporter), member 1/4 [K08745; EC 6.2.1.-]
  slc27a4 (134033426): solute carrier family 27 (fatty acid transporter), member 1/4 [K08745; EC 6.2.1.-]
  134008530: junction plakoglobin [K10056]
  elovl8b (134012796): elongation of very long chain fatty acids protein 4 [K10249; EC 2.3.1.199]
  elovl4a (134022959): elongation of very long chain fatty acids protein 4 [K10249; EC 2.3.1.199]
  elovl4b (134024604): elongation of very long chain fatty acids protein 4 [K10249; EC 2.3.1.199]
  elovl8a (134036953): elongation of very long chain fatty acids protein 4 [K10249; EC 2.3.1.199]
  dspb (134013045): desmoplakin [K10381]
  dspa (134036847): desmoplakin [K10381]
  dst (134021892): dystonin [K10382]
  evpla (134008794): envoplakin [K10383]
  134015744: envoplakin [K10383]
  ppl (134011661): periplakin [K10386]
  plecb (134023155): plectin [K10388]
  ppp2r3b (134017631): serine/threonine-protein phosphatase 2A regulatory subunit B'' [K11583]
  ppp2r3a (134026219): serine/threonine-protein phosphatase 2A regulatory subunit B'' [K11583]
  ppp2r3c (134027188): serine/threonine-protein phosphatase 2A regulatory subunit B'' [K11583]
  ppp2r5d (134022320): serine/threonine-protein phosphatase 2A regulatory subunit B' [K11584]
  ppp2r5cb (134024570): serine/threonine-protein phosphatase 2A regulatory subunit B' [K11584]
  ppp2r5a (134025345): serine/threonine-protein phosphatase 2A regulatory subunit B' [K11584]
  ppp2r5ca (134026171): serine/threonine-protein phosphatase 2A regulatory subunit B' [K11584]
  ppp2r5eb (134026266): serine/threonine-protein phosphatase 2A regulatory subunit B' [K11584]
  col7a1 (134023222): collagen type VII alpha [K16628]
  gba2 (134009753): non-lysosomal glucosylceramidase [K17108; EC 3.2.1.45]
  134007068: protein S100-A10 [K17274]
  s100a10b (134023697): protein S100-A10 [K17274]
  134016633: protein S100-A11/13 [K23765]
  s100a11 (134040946): protein S100-A11/13 [K23765]
  si:ch211-105c13.3 (134016632): protein S100-A16 [K23768]
  s100u (134040966): protein S100-A16 [K23768]
  cers3b (134020524): very-long-chain ceramide synthase / ultra-long-chain ceramide synthase [K24622; EC 2.3.1.297, 2.3.1.298]
  cers3a (134028225): very-long-chain ceramide synthase / ultra-long-chain ceramide synthase [K24622; EC 2.3.1.297, 2.3.1.298]
  kazna (134019347): kazrin [K28344]
  pkp3a (134021570): plakophilin 3 [K28841]
  pkp3b (134028536): plakophilin 3 [K28841]

Name of this pathway: Cornified envelope formation - Osmerus eperlanus (European smelt)
KEGG pathway oep04382
Class: Organismal Systems > Development and regeneration
